Cobalamin transport and metabolism - Paracoccus ferrooxidans
KEGG pathway pfeo04980
Organism: Paracoccus ferrooxidans (Prokaryotes > Bacteria > Alphaproteobacteria > Paracoccus)
Derived from the reference map by orthology, which does not show that the pathway is active here.
Class: Organismal Systems > Digestive system

[Interactions and regulation (reference wiring, genes placed by orthology)]
E3U26_09630 [MMAB] activates Cob(II)alamin by binding.
Cobamide coenzyme activates scpA.
Cobamide coenzyme binds meaB.
meaB binds scpA.

[Genes]
metH (E3U26_12205): methionine synthase [K00548; EC 2.1.1.13]
bmt (E3U26_21605): betaine--homocysteine S-methyltransferase [K00548; EC 2.1.1.13]
E3U26_09630: cob(I)yrinic acid a,c-diamide adenosyltransferase [K00798; EC 2.5.1.17]
scpA (E3U26_23820): methylmalonyl-CoA mutase [K01847; EC 5.4.99.2]
meaB (E3U26_06530): GTPase [K07588; EC 3.6.5.-]
